One subsystem of EMBL GEMs Phaeodactylibacter xiamenensis KD52, a genome-scale metabolic model of Phaeodactylibacter xiamenensis KD52: 23 reactions and 30 genes.
The model file names no subsystems; reactions are grouped by the subsystem or pathway that their identifiers have in BiGG, VMH, KEGG or MetaCyc, so a group may be only a fragment of its pathway.

reaction | equation | compartment | EC | gene rule | PMID
Alcohol dehydrogenase (ethanol, NADP) | Ethanol + Nicotinamide adenine dinucleotide phosphate <-> Acetaldehyde + H+ + Nicotinamide adenine dinucleotide phosphate - reduced | cytosol | 1.1.1.1, 1.1.1.184, 1.1.1.2 | WP_044228644.1 | -
Enolase | D-Glycerate 2-phosphate <-> H2O + Phosphoenolpyruvate | cytosol | 4.2.1.11 | WP_044221457.1 | -
Pyruvate kinase | ADP + H+ + Phosphoenolpyruvate -> ATP + Pyruvate | cytosol | 2.7.1.40 | WP_044215603.1 or pyk | -
L-lactate dehydrogenase | L-Lactate + Nicotinamide adenine dinucleotide <-> H+ + Nicotinamide adenine dinucleotide - reduced + Pyruvate | cytosol | 1.1.1.27 | WP_044220150.1 | -
Phosphoenolpyruvate synthase | ATP + H2O + Pyruvate -> AMP + 2 H+ + Phosphoenolpyruvate + Phosphate | cytosol | 2.7.9.2 | WP_044226225.1 | -
Glucose-1-phosphatase | D-Glucose 1-phosphate + H2O -> D-Glucose + Phosphate | periplasm | 3.1.3.10 | WP_044217022.1 | -
Glycine-cleavage complex | Nicotinamide adenine dinucleotide + Dihydrolipolprotein -> H+ + Nicotinamide adenine dinucleotide - reduced + Lipoylprotein | cytosol | 1.8.1.4 | WP_044220186.1 or WP_081968882.1 | -
Hexokinase (D-glucose:ATP) | ATP + D-Glucose -> ADP + D-Glucose 6-phosphate + H+ | cytosol | 2.7.1.2 | WP_044227436.1 or WP_044228591.1 | -
Glucose-6-phosphate isomerase | D-Glucose 6-phosphate <-> D-Fructose 6-phosphate | cytosol | 5.3.1.9 | WP_044225037.1 | -
Fructose 6-phosphate aldolase | D-Fructose 6-phosphate <-> Dihydroxyacetone + Glyceraldehyde 3-phosphate | cytosol | 4.1.2 | - | -
Fructose-bisphosphate aldolase | D-Fructose 1,6-bisphosphate <-> Dihydroxyacetone phosphate + Glyceraldehyde 3-phosphate | cytosol | 4.1.2.13 | WP_044226264.1 | -
Triose-phosphate isomerase | Dihydroxyacetone phosphate <-> Glyceraldehyde 3-phosphate | cytosol | 5.3.1.1 | WP_044222841.1 or WP_044225239.1 | -
Glyceraldehyde-3-phosphate dehydrogenase | Glyceraldehyde 3-phosphate + Nicotinamide adenine dinucleotide + Phosphate <-> 3-Phospho-D-glyceroyl phosphate + H+ + Nicotinamide adenine dinucleotide - reduced | cytosol | 1.2.1.59 | WP_044222844.1 | -
Phosphoglycerate kinase | 3-Phospho-D-glycerate + ATP <-> 3-Phospho-D-glyceroyl phosphate + ADP | cytosol | 2.7.2.3 | WP_044222841.1 | -
Phosphofructokinase | ATP + D-Fructose 6-phosphate -> ADP + D-Fructose 1,6-bisphosphate + H+ | cytosol | 2.7.1.11 | WP_044220544.1 or WP_044229345.1 | -
Fructose-bisphosphatase | D-Fructose 1,6-bisphosphate + H2O -> D-Fructose 6-phosphate + Phosphate | cytosol | 3.1.3.11 | WP_044215714.1 or WP_044227111.1 | -
PEPCK re | GTP + Oxaloacetate -> CO2 + GDP + Phosphoenolpyruvate | cytosol | 4.1.1.32 | WP_044222479.1 | -
Phosphoglycerate mutase | D-Glycerate 2-phosphate <-> 3-Phospho-D-glycerate | cytosol | 5.4.2.12 | WP_044216006.1 or WP_044224306.1 or ACO08I_RS02525 | -
1,4-alpha-glucan branching enzyme (glycogen -> bglycogen) | Glycogen -> Branching glycogen | cytosol | 2.4.1.18 | WP_081968980.1 | -
Glycogen phosphorylase | Branching glycogen + Phosphate -> D-Glucose 1-phosphate | cytosol | 2.4.1.1 | - | -
Glucose-1-phosphate adenylyltransferase | ATP + D-Glucose 1-phosphate + H+ -> ADPglucose + Diphosphate | cytosol | 2.7.7.27 | WP_044217022.1 | -
Glycogen synthase (ADPGlc) | ADPglucose -> ADP + Glycogen + H+ | cytosol | 2.4.1.21 | WP_044217024.1 or WP_044217108.1 or bshA | -
Glycogen phosphorylase | Glycogen + Phosphate -> D-Glucose 1-phosphate | cytosol | - | WP_044227028.1 or WP_044228691.1 or WP_081968980.1 | -

Genes: WP_044228644.1, WP_044221457.1, WP_044226264.1, WP_044215714.1, WP_044227111.1, WP_044217022.1, WP_044222844.1, WP_044220186.1, WP_081968882.1, WP_081968980.1, WP_044227028.1, WP_044228691.1, WP_044217024.1, WP_044217108.1, bshA, WP_044227436.1, WP_044228591.1, WP_044220150.1, WP_044222479.1, WP_044220544.1, WP_044229345.1, WP_044225037.1, WP_044222841.1, WP_044216006.1, WP_044224306.1, ACO08I_RS02525, WP_044226225.1, WP_044215603.1, pyk, WP_044225239.1

Subsystem: Glycolysis / Gluconeogenesis